Tricarboxylic acid cycle in Gilliamella apicola

Class: Carbohydrate metabolism. Proteins placed by automatic annotation (unreviewed entries).

Sub-pathway: isocitrate from oxaloacetate
Step 1 of 2: citrate synthase (unknown stereospecificity) (EC 2.3.3.16); citrate (Si)-synthase (EC 2.3.3.1). Genes: DKK70_02080 (A0A2V4ED23)
  oxaloacetate + acetyl-CoA + H2O = citrate + CoA + H(+) [RHEA:16845]
Step 2 of 2: aconitate hydratase (EC 4.2.1.3). Genes: DKK70_02070 (A0A2V4E4X0)
  citrate = D-threo-isocitrate [RHEA:10336]

Sub-pathway: succinate from succinyl-CoA (ligase route)
Step 1 of 1: succinate--CoA ligase (ADP-forming) (EC 6.2.1.5); succinate--CoA ligase (GDP-forming) (EC 6.2.1.4). Genes: sucD (DKK70_03735, A0A2V4E894), sucC (DKK70_03730, A0A2V4EUG0)
  succinate + ATP + CoA = succinyl-CoA + ADP + phosphate [RHEA:17661]
  GTP + succinate + CoA = succinyl-CoA + GDP + phosphate [RHEA:22120]
